Organism: Natranaerobius thermophilus JW/NM-WN-LF. Proteins placed by automatic annotation (unreviewed entries).

Sub-pathway: D-glyceraldehyde 3-phosphate and glycerone phosphate from D-glucose
Step 2 of 4: glucose-6-phosphate isomerase (EC 5.3.1.9). Genes: pgi (Nther_2003, B2A6X9)
  alpha-D-glucose 6-phosphate = beta-D-fructose 6-phosphate [RHEA:11816]

Sub-pathway: pyruvate from D-glyceraldehyde 3-phosphate
Step 2 of 5: phosphoglycerate kinase (EC 2.7.2.3). Genes: pgk (Nther_2018, B2A6Z4)
  (2R)-3-phosphoglycerate + ATP = (2R)-3-phospho-glyceroyl phosphate + ADP [RHEA:14801]
Step 3 of 5: phosphoglycerate mutase (2,3-diphosphoglycerate-dependent) (EC 5.4.2.11); phosphoglycerate mutase (2,3-diphosphoglycerate-independent) (EC 5.4.2.12). Genes: gpmI (Nther_2016, B2A6Z2)
  (2R)-2-phosphoglycerate = (2R)-3-phosphoglycerate [RHEA:15901]
Step 5 of 5: pyruvate kinase (EC 2.7.1.40). Genes: Nther_0550 (B2A6D5)
  pyruvate + ATP = phosphoenolpyruvate + ADP + H(+) [RHEA:18157]

Pathway: glycolysis (carbohydrate degradation) in Natranaerobius thermophilus JW/NM-WN-LF.
